L-histidine degradation into L-glutamate in Saccharopolyspora aridisoli

Class: Amino-acid degradation. Proteins placed by automatic annotation (unreviewed entries).

Sub-pathway: N-formimidoyl-L-glutamate from L-histidine
Step 1 of 3: histidine ammonia-lyase (EC 4.3.1.3). Genes: hutH (E1161_02365, A0A4R4UV48)
  L-histidine = trans-urocanate + NH4(+) [RHEA:21232]
Step 2 of 3: urocanate hydratase (EC 4.2.1.49). Genes: hutU (E1161_02360, A0A4R4V058)
  4-imidazolone-5-propanoate = trans-urocanate + H2O [RHEA:13101]
Step 3 of 3: imidazolonepropionase (EC 3.5.2.7). Genes: hutI (E1161_02345, A0A4R4V3T0)
  4-imidazolone-5-propanoate + H2O = N-formimidoyl-L-glutamate [RHEA:23660]
